Biotin metabolism - Pimelobacter simplex
KEGG pathway psim00780
Organism: Pimelobacter simplex (Prokaryotes > Bacteria > Actinomycetota > Pimelobacter)
The steps and any description are KEGG's general ones. This genome's genes are matched to them by orthology.
Class: Metabolism > Metabolism of cofactors and vitamins

Biotin (vitamin H or vitamin B7) is the essential cofactor of biotin-dependent carboxylases, such as pyruvate carboxylase and acetyl-CoA carboxylase. Mammals cannot synthesize biotin, while in bacteria, fungi, and plants it is synthesized from pimelate thioester through different pathways. In E. coli and many organisms, pimelate thioester is derived from malonyl-ACP. The pathway starts with the methylation to malonyl-ACP methyl ester, followed by the fatty acid chain elongation cycle to form pimeloyl-ACP methyl ester, which is then demethylated to form pimeloyl-ACP. Pimeloyl-ACP is converted to biotin through the final four steps in the biotin bicyclic ring assembly, which are conserved among biotin-producing organisms. In B. subtilis, biotin is derived from pimeloyl-ACP formed by oxidative cleavage of long-chain acyl-ACPs. Some bacteria synthesize biotin from pimeloyl-CoA derived from pimelate. Biotin is covalently attached to biotin-dependent carboxylase by biotin protein ligase, also known as holocarboxylase synthase in mammals, to form an active holocarboxylase. After degradation of the biotinylated carboxylase into biocytin, it is further degraded by biotinidase to release free biotin, which is recycled in holocarboxylase synthesis. Biotin is catabolized by beta-oxidation of the valeric acid side chain or oxidation of sulfur in the heterocyclic ring.

Biotin biosynthesis, pimeloyl-ACP/CoA => biotin (module M00123, complete in this genome):
Step 1: Pimeloyl-[acyl-carrier protein] => 8-Amino-7-oxononanoate. Pimeloyl-[acyl-carrier protein] + L-Alanine <=> 8-Amino-7-oxononanoate + Acyl-carrier protein + CO2 (R10124, EC 2.3.1.47). Catalysed by 8-amino-7-oxononanoate synthase: KR76_18695.
Step 2: New starting compound: Pimeloyl-CoA => 8-Amino-7-oxononanoate. Pimeloyl-CoA + L-Alanine <=> 8-Amino-7-oxononanoate + CoA + CO2 (R03210, EC 2.3.1.47). Catalysed by 8-amino-7-oxononanoate synthase: KR76_18695.
Step 3: 8-Amino-7-oxononanoate => 7,8-Diaminononanoate. S-Adenosyl-L-methionine + 8-Amino-7-oxononanoate <=> S-Adenosyl-4-methylthio-2-oxobutanoate + 7,8-Diaminononanoate (R03231, EC 2.6.1.62). Catalysed by adenosylmethionine---8-amino-7-oxononanoate aminotransferase: KR76_18690.
Step 4: 7,8-Diaminononanoate => Dethiobiotin. ATP + 7,8-Diaminononanoate + CO2 <=> ADP + Orthophosphate + Dethiobiotin (R03182, EC 6.3.3.3). Catalysed by dethiobiotin synthetase: KR76_18700.
Step 5: Dethiobiotin => Biotin. Dethiobiotin + Sulfur donor + 2 S-Adenosyl-L-methionine + 2 e- + 2 H+ <=> Biotin + 2 L-Methionine + 2 5'-Deoxyadenosine (R01078, EC 2.8.1.6). Catalysed by biotin synthase: KR76_18685.

Further reactions:
* Malonyl-[acp] methyl ester => 3-Ketoglutaryl-[acp] methyl ester. Malonyl-[acp] methyl ester + Malonyl-[acyl-carrier protein] <=> 3-Ketoglutaryl-[acp] methyl ester + CO2 + Acyl-carrier protein (R10115, EC 2.3.1.179). Catalysed by 3-oxoacyl-[acyl-carrier-protein] synthase II: KR76_18740.
* 3-Ketoglutaryl-[acp] methyl ester => 3-Hydroxyglutaryl-[acp] methyl ester. 3-Ketoglutaryl-[acp] methyl ester + NADPH + H+ <=> 3-Hydroxyglutaryl-[acp] methyl ester + NADP+ (R10116, EC 1.1.1.100). Catalysed by 3-oxoacyl-[acyl-carrier protein] reductase: KR76_03875, KR76_08005.
* Glutaryl-[acp] methyl ester => 3-Ketopimeloyl-[acp] methyl ester. Glutaryl-[acp] methyl ester + Malonyl-[acyl-carrier protein] <=> 3-Ketopimeloyl-[acp] methyl ester + CO2 + Acyl-carrier protein (R10119, EC 2.3.1.179). Catalysed by 3-oxoacyl-[acyl-carrier-protein] synthase II: KR76_18740.
* 3-Ketopimeloyl-[acp] methyl ester => 3-Hydroxypimeloyl-[acp] methyl ester. 3-Ketopimeloyl-[acp] methyl ester + NADPH + H+ <=> 3-Hydroxypimeloyl-[acp] methyl ester + NADP+ (R10120, EC 1.1.1.100). Catalysed by 3-oxoacyl-[acyl-carrier protein] reductase: KR76_03875, KR76_08005.
* 8-Amino-7-(carboxyamino)nonanoate => Dethiobiotin. 8-Amino-7-(carboxyamino)nonanoate + ATP <=> Dethiobiotin + ADP + Orthophosphate (R12934, EC 6.3.3.3). Catalysed by dethiobiotin synthetase: KR76_18700.
* Biotin => Biotinyl-5'-AMP. ATP + Biotin <=> Diphosphate + Biotinyl-5'-AMP (R01074, EC 6.3.4.15). Catalysed by BirA family transcriptional regulator, biotin operon repressor / biotin---[acetyl-CoA-carboxylase] ligase: KR76_19990.
* Biotinyl-5'-AMP => Holo-[carboxylase]. Biotinyl-5'-AMP + Apo-[carboxylase] <=> AMP + Holo-[carboxylase] (R05145, EC 6.3.4.15). Catalysed by BirA family transcriptional regulator, biotin operon repressor / biotin---[acetyl-CoA-carboxylase] ligase: KR76_19990.

Modules complete in this genome:
* Biotin biosynthesis, pimeloyl-ACP/CoA => biotin (M00123)
